MapMan bin: Vesicle trafficking > exocytic trafficking > exocytosis regulation
Species: Actinidia chinensis
Database: MapMan bin assignment (PLAZA 5.0)
Identifier: 22.5.2
Parent bin: Vesicle trafficking > exocytic trafficking
Child terms with annotated genes: Vesicle trafficking > exocytic trafficking > exocytosis regulation > Exocyst-associated SCD complex (6); Vesicle trafficking > exocytic trafficking > exocytosis regulation > regulatory protein (SCAMP) (5); Vesicle trafficking > exocytic trafficking > exocytosis regulation > regulatory protein (NERD1) (2)

Vesicle trafficking > exocytic trafficking > exocytosis regulation > Exocyst-associated SCD complex (6):
- Actinidia18315
- Actinidia22125
- Actinidia25532
- Actinidia30595
- Actinidia30906
- Actinidia31020

Vesicle trafficking > exocytic trafficking > exocytosis regulation > regulatory protein (SCAMP) (5):
Actinidia23690, Actinidia39303, Actinidia11800, Actinidia01337, Actinidia27274

Vesicle trafficking > exocytic trafficking > exocytosis regulation > regulatory protein (NERD1) (2):
Actinidia19230, Actinidia26108
